A KEGG organism pathway
Organism: Robertmurraya phoenicis (Prokaryotes > Bacteria > Bacilli > Robertmurraya)
Derived from the reference map by orthology, which does not show that the pathway is active here.
Only part of this genome's gene assignments is listed here.

## Reaction sequence 1 (genes listed for only part of it)
1) L-Arginine => Agmatine. Reaction R00566.
2) Agmatine => Putrescine. Agmatine + H2O <=> Putrescine + Urea (R01157, EC 3.5.3.11). Catalysed by agmatinase: speB (AA0X71_01575).
3) New starting compound: S-Adenosyl-L-methionine => S-Adenosylmethioninamine. S-Adenosyl-L-methionine + H+ <=> S-Adenosylmethioninamine + CO2 (R00178, EC 4.1.1.50). Catalysed by S-adenosylmethionine decarboxylase: speD (AA0X71_06705).
4) S-Adenosylmethioninamine + Putrescine => Spermidine. Reaction R01920.

This pathway is Arginine and proline metabolism - Robertmurraya phoenicis.
KEGG pathway rpho00330
Class: Metabolism > Amino acid metabolism
